Coenzyme metabolism > iron-sulfur cluster assembly machinery > mitochondrial ISC system > assembly phase
Helianthus annuus, MapMan bin assignment (PLAZA 5.0)

Identifier: 7.11.2.1
Parent bin: Coenzyme metabolism > iron-sulfur cluster assembly machinery > mitochondrial ISC system
Child terms with annotated genes: Coenzyme metabolism > iron-sulfur cluster assembly machinery > mitochondrial ISC system > assembly phase > cysteine desulfurase (NFS1) (2); Coenzyme metabolism > iron-sulfur cluster assembly machinery > mitochondrial ISC system > assembly phase > scaffold protein (ISU) (2); Coenzyme metabolism > iron-sulfur cluster assembly machinery > mitochondrial ISC system > assembly phase > frataxin (2); Coenzyme metabolism > iron-sulfur cluster assembly machinery > mitochondrial ISC system > assembly phase > assembly factor (ISD11) (3); Coenzyme metabolism > iron-sulfur cluster assembly machinery > mitochondrial ISC system > assembly phase > adrenodoxin (2); Coenzyme metabolism > iron-sulfur cluster assembly machinery > mitochondrial ISC system > assembly phase > adrenodoxin oxidoreductase (1)

Coenzyme metabolism > iron-sulfur cluster assembly machinery > mitochondrial ISC system > assembly phase > cysteine desulfurase (NFS1) (2):
HanXRQChr14g0447651, HanXRQChr14g0461401

Coenzyme metabolism > iron-sulfur cluster assembly machinery > mitochondrial ISC system > assembly phase > scaffold protein (ISU) (2):
HanXRQChr09g0272161, HanXRQChr16g0504321

Coenzyme metabolism > iron-sulfur cluster assembly machinery > mitochondrial ISC system > assembly phase > frataxin (2):
- HanXRQChr17g0543121
- HanXRQChr04g0112441

Coenzyme metabolism > iron-sulfur cluster assembly machinery > mitochondrial ISC system > assembly phase > assembly factor (ISD11) (3):
- HanXRQChr05g0157171
- HanXRQChr04g0101451
- HanXRQChr17g0545301

Coenzyme metabolism > iron-sulfur cluster assembly machinery > mitochondrial ISC system > assembly phase > adrenodoxin (2):
- HanXRQChr04g0094441
- HanXRQChr15g0497201

Coenzyme metabolism > iron-sulfur cluster assembly machinery > mitochondrial ISC system > assembly phase > adrenodoxin oxidoreductase (1):
- HanXRQChr03g0061391
